A KEGG organism pathway
Organism: Shewanella halifaxensis (Prokaryotes > Bacteria > other Gammaproteobacteria > Shewanella)
Derived from the reference map by orthology, which does not show that the pathway is active here.

## Reaction sequence 1
1) Acetyl-[acyl-carrier protein] + Malonyl-[acyl-carrier protein] => Acetoacetyl-[acp]. Acetyl-[acyl-carrier protein] + Malonyl-[acyl-carrier protein] <=> Acetoacetyl-[acp] + CO2 + Acyl-carrier protein (R04355, EC 2.3.1.179, 2.3.1.41). Catalysed by 3-oxoacyl-[acyl-carrier-protein] synthase I: Shal_2654, Shal_0369; 3-oxoacyl-[acyl-carrier-protein] synthase II: Shal_0366, Shal_1779.
2) Acetoacetyl-[acp] <=> (3R)-3-Hydroxybutanoyl-[acyl-carrier protein]. (3R)-3-Hydroxybutanoyl-[acyl-carrier protein] + NADP+ <=> Acetoacetyl-[acp] + NADPH + H+ (R04533, EC 1.1.1.100). Catalysed by 3-oxoacyl-[acyl-carrier protein] reductase: Shal_1777, Shal_2747, Shal_0367, Shal_2872, Shal_1401, Shal_2119, Shal_2139.
3) (3R)-3-Hydroxybutanoyl-[acyl-carrier protein] <=> But-2-enoyl-[acyl-carrier protein]. (3R)-3-Hydroxybutanoyl-[acyl-carrier protein] <=> But-2-enoyl-[acyl-carrier protein] + H2O (R04428, EC 4.2.1.59). Catalysed by 3-hydroxyacyl-[acyl-carrier protein] dehydratase / trans-2-decenoyl-[acyl-carrier protein] isomerase: Shal_2348; 3-hydroxyacyl-[acyl-carrier-protein] dehydratase: Shal_2970.
4) But-2-enoyl-[acyl-carrier protein] <=> Butyryl-[acp]. Butyryl-[acp] + NAD+ <=> But-2-enoyl-[acyl-carrier protein] + NADH + H+ (R04429, EC 1.3.1.9). Catalysed by enoyl-[acyl-carrier protein] reductase / trans-2-enoyl-CoA reductase (NAD+): Shal_2763, Shal_2739.
5) Butyryl-[acp] + Malonyl-[acyl-carrier protein] => 3-Oxohexanoyl-[acp]. Butyryl-[acp] + Malonyl-[acyl-carrier protein] <=> 3-Oxohexanoyl-[acp] + CO2 + Acyl-carrier protein (R04952, EC 2.3.1.179, 2.3.1.41). Catalysed by 3-oxoacyl-[acyl-carrier-protein] synthase I: Shal_2654, Shal_0369; 3-oxoacyl-[acyl-carrier-protein] synthase II: Shal_0366, Shal_1779.
6) 3-Oxohexanoyl-[acp] <=> (3R)-3-Hydroxyhexanoyl-[acyl-carrier protein]. (3R)-3-Hydroxyhexanoyl-[acyl-carrier protein] + NADP+ <=> 3-Oxohexanoyl-[acp] + NADPH + H+ (R04953, EC 1.1.1.100). Catalysed by 3-oxoacyl-[acyl-carrier protein] reductase: Shal_1777, Shal_2747, Shal_0367, Shal_2872, Shal_1401, Shal_2119, Shal_2139.
7) (3R)-3-Hydroxyhexanoyl-[acyl-carrier protein] <=> trans-Hex-2-enoyl-[acp]. (3R)-3-Hydroxyhexanoyl-[acyl-carrier protein] <=> trans-Hex-2-enoyl-[acp] + H2O (R04954, EC 4.2.1.59). Catalysed by 3-hydroxyacyl-[acyl-carrier protein] dehydratase / trans-2-decenoyl-[acyl-carrier protein] isomerase: Shal_2348; 3-hydroxyacyl-[acyl-carrier-protein] dehydratase: Shal_2970.
8) trans-Hex-2-enoyl-[acp] <=> Hexanoyl-[acp]. Hexanoyl-[acp] + NAD+ <=> trans-Hex-2-enoyl-[acp] + NADH + H+ (R04955, EC 1.3.1.9). Catalysed by enoyl-[acyl-carrier protein] reductase / trans-2-enoyl-CoA reductase (NAD+): Shal_2763, Shal_2739.
9) Hexanoyl-[acp] + Malonyl-[acyl-carrier protein] => 3-Oxooctanoyl-[acp]. Hexanoyl-[acp] + Malonyl-[acyl-carrier protein] <=> 3-Oxooctanoyl-[acp] + CO2 + Acyl-carrier protein (R04957, EC 2.3.1.179, 2.3.1.41). Catalysed by 3-oxoacyl-[acyl-carrier-protein] synthase I: Shal_2654, Shal_0369; 3-oxoacyl-[acyl-carrier-protein] synthase II: Shal_0366, Shal_1779.
10) 3-Oxooctanoyl-[acp] <=> (3R)-3-Hydroxyoctanoyl-[acyl-carrier protein]. (3R)-3-Hydroxyoctanoyl-[acyl-carrier protein] + NADP+ <=> 3-Oxooctanoyl-[acp] + NADPH + H+ (R04536, EC 1.1.1.100). Catalysed by 3-oxoacyl-[acyl-carrier protein] reductase: Shal_1777, Shal_2747, Shal_0367, Shal_2872, Shal_1401, Shal_2119, Shal_2139.
11) (3R)-3-Hydroxyoctanoyl-[acyl-carrier protein] <=> trans-Oct-2-enoyl-[acp]. (3R)-3-Hydroxyoctanoyl-[acyl-carrier protein] <=> trans-Oct-2-enoyl-[acp] + H2O (R04537, EC 4.2.1.59). Catalysed by 3-hydroxyacyl-[acyl-carrier protein] dehydratase / trans-2-decenoyl-[acyl-carrier protein] isomerase: Shal_2348; 3-hydroxyacyl-[acyl-carrier-protein] dehydratase: Shal_2970.
12) trans-Oct-2-enoyl-[acp] <=> Octanoyl-[acp]. Octanoyl-[acp] + NAD+ <=> trans-Oct-2-enoyl-[acp] + NADH + H+ (R04958, EC 1.3.1.9). Catalysed by enoyl-[acyl-carrier protein] reductase / trans-2-enoyl-CoA reductase (NAD+): Shal_2763, Shal_2739.
13) Octanoyl-[acp] + Malonyl-[acyl-carrier protein] => 3-Oxodecanoyl-[acp]. Octanoyl-[acp] + Malonyl-[acyl-carrier protein] <=> 3-Oxodecanoyl-[acp] + CO2 + Acyl-carrier protein (R04960, EC 2.3.1.179, 2.3.1.41). Catalysed by 3-oxoacyl-[acyl-carrier-protein] synthase I: Shal_2654, Shal_0369; 3-oxoacyl-[acyl-carrier-protein] synthase II: Shal_0366, Shal_1779.
14) 3-Oxodecanoyl-[acp] <=> (3R)-3-Hydroxydecanoyl-[acyl-carrier protein]. (3R)-3-Hydroxydecanoyl-[acyl-carrier protein] + NADP+ <=> 3-Oxodecanoyl-[acp] + NADPH (R04534, EC 1.1.1.100). Catalysed by 3-oxoacyl-[acyl-carrier protein] reductase: Shal_1777, Shal_2747, Shal_0367, Shal_2872, Shal_1401, Shal_2119, Shal_2139.
15) (3R)-3-Hydroxydecanoyl-[acyl-carrier protein] <=> trans-Dec-2-enoyl-[acp]. (3R)-3-Hydroxydecanoyl-[acyl-carrier protein] <=> trans-Dec-2-enoyl-[acp] + H2O (R04535, EC 4.2.1.59). Catalysed by 3-hydroxyacyl-[acyl-carrier protein] dehydratase / trans-2-decenoyl-[acyl-carrier protein] isomerase: Shal_2348; 3-hydroxyacyl-[acyl-carrier-protein] dehydratase: Shal_2970.
16) trans-Dec-2-enoyl-[acp] <=> Decanoyl-[acp]. Decanoyl-[acp] + NAD+ <=> trans-Dec-2-enoyl-[acp] + NADH + H+ (R04961, EC 1.3.1.9). Catalysed by enoyl-[acyl-carrier protein] reductase / trans-2-enoyl-CoA reductase (NAD+): Shal_2763, Shal_2739.
17) Decanoyl-[acp] + Malonyl-[acyl-carrier protein] => 3-Oxododecanoyl-[acp]. Decanoyl-[acp] + Malonyl-[acyl-carrier protein] <=> 3-Oxododecanoyl-[acp] + CO2 + Acyl-carrier protein (R04963, EC 2.3.1.179, 2.3.1.41). Catalysed by 3-oxoacyl-[acyl-carrier-protein] synthase I: Shal_2654, Shal_0369; 3-oxoacyl-[acyl-carrier-protein] synthase II: Shal_0366, Shal_1779.
18) 3-Oxododecanoyl-[acp] <=> (3R)-3-Hydroxydodecanoyl-[acyl-carrier protein]. (3R)-3-Hydroxydodecanoyl-[acyl-carrier protein] + NADP+ <=> 3-Oxododecanoyl-[acp] + NADPH + H+ (R04964, EC 1.1.1.100). Catalysed by 3-oxoacyl-[acyl-carrier protein] reductase: Shal_1777, Shal_2747, Shal_0367, Shal_2872, Shal_1401, Shal_2119, Shal_2139.
19) (3R)-3-Hydroxydodecanoyl-[acyl-carrier protein] <=> trans-Dodec-2-enoyl-[acp]. (3R)-3-Hydroxydodecanoyl-[acyl-carrier protein] <=> trans-Dodec-2-enoyl-[acp] + H2O (R04965, EC 4.2.1.59). Catalysed by 3-hydroxyacyl-[acyl-carrier protein] dehydratase / trans-2-decenoyl-[acyl-carrier protein] isomerase: Shal_2348; 3-hydroxyacyl-[acyl-carrier-protein] dehydratase: Shal_2970.
20) trans-Dodec-2-enoyl-[acp] <=> Dodecanoyl-[acyl-carrier protein]. Dodecanoyl-[acyl-carrier protein] + NAD+ <=> trans-Dodec-2-enoyl-[acp] + NADH + H+ (R04724, EC 1.3.1.9). Catalysed by enoyl-[acyl-carrier protein] reductase / trans-2-enoyl-CoA reductase (NAD+): Shal_2763, Shal_2739.
21) Dodecanoyl-[acyl-carrier protein] + Malonyl-[acyl-carrier protein] => 3-Oxotetradecanoyl-[acp]. Dodecanoyl-[acyl-carrier protein] + Malonyl-[acyl-carrier protein] <=> 3-Oxotetradecanoyl-[acp] + CO2 + Acyl-carrier protein (R04726, EC 2.3.1.179, 2.3.1.41). Catalysed by 3-oxoacyl-[acyl-carrier-protein] synthase I: Shal_2654, Shal_0369; 3-oxoacyl-[acyl-carrier-protein] synthase II: Shal_0366, Shal_1779.
22) 3-Oxotetradecanoyl-[acp] <=> (3R)-3-Hydroxytetradecanoyl-[acyl-carrier protein]. (3R)-3-Hydroxytetradecanoyl-[acyl-carrier protein] + NADP+ <=> 3-Oxotetradecanoyl-[acp] + NADPH + H+ (R04566, EC 1.1.1.100). Catalysed by 3-oxoacyl-[acyl-carrier protein] reductase: Shal_1777, Shal_2747, Shal_0367, Shal_2872, Shal_1401, Shal_2119, Shal_2139.
23) (3R)-3-Hydroxytetradecanoyl-[acyl-carrier protein] <=> trans-Tetradec-2-enoyl-[acp]. (3R)-3-Hydroxytetradecanoyl-[acyl-carrier protein] <=> trans-Tetradec-2-enoyl-[acp] + H2O (R04568, EC 4.2.1.59). Catalysed by 3-hydroxyacyl-[acyl-carrier protein] dehydratase / trans-2-decenoyl-[acyl-carrier protein] isomerase: Shal_2348; 3-hydroxyacyl-[acyl-carrier-protein] dehydratase: Shal_2970.
24) trans-Tetradec-2-enoyl-[acp] <=> Tetradecanoyl-[acp]. Tetradecanoyl-[acp] + NAD+ <=> trans-Tetradec-2-enoyl-[acp] + NADH + H+ (R04966, EC 1.3.1.9). Catalysed by enoyl-[acyl-carrier protein] reductase / trans-2-enoyl-CoA reductase (NAD+): Shal_2763, Shal_2739.
25) Tetradecanoyl-[acp] + Malonyl-[acyl-carrier protein] => 3-Oxohexadecanoyl-[acp]. Tetradecanoyl-[acp] + Malonyl-[acyl-carrier protein] <=> 3-Oxohexadecanoyl-[acp] + CO2 + Acyl-carrier protein (R04968, EC 2.3.1.179, 2.3.1.41). Catalysed by 3-oxoacyl-[acyl-carrier-protein] synthase I: Shal_2654, Shal_0369; 3-oxoacyl-[acyl-carrier-protein] synthase II: Shal_0366, Shal_1779.
26) 3-Oxohexadecanoyl-[acp] <=> (3R)-3-Hydroxypalmitoyl-[acyl-carrier protein]. (3R)-3-Hydroxypalmitoyl-[acyl-carrier protein] + NADP+ <=> 3-Oxohexadecanoyl-[acp] + NADPH + H+ (R04543, EC 1.1.1.100). Catalysed by 3-oxoacyl-[acyl-carrier protein] reductase: Shal_1777, Shal_2747, Shal_0367, Shal_2872, Shal_1401, Shal_2119, Shal_2139.
27) (3R)-3-Hydroxypalmitoyl-[acyl-carrier protein] <=> trans-Hexadec-2-enoyl-[acp]. (3R)-3-Hydroxypalmitoyl-[acyl-carrier protein] <=> trans-Hexadec-2-enoyl-[acp] + H2O (R04544, EC 4.2.1.59). Catalysed by 3-hydroxyacyl-[acyl-carrier protein] dehydratase / trans-2-decenoyl-[acyl-carrier protein] isomerase: Shal_2348; 3-hydroxyacyl-[acyl-carrier-protein] dehydratase: Shal_2970.
28) trans-Hexadec-2-enoyl-[acp] <=> Hexadecanoyl-[acp]. Hexadecanoyl-[acp] + NAD+ <=> trans-Hexadec-2-enoyl-[acp] + NADH + H+ (R04969, EC 1.3.1.9). Catalysed by enoyl-[acyl-carrier protein] reductase / trans-2-enoyl-CoA reductase (NAD+): Shal_2763, Shal_2739.

## Reaction sequence 2 (genes listed for only part of it)
1) Acetyl-CoA <=> Malonyl-CoA. ATP + Acetyl-CoA + HCO3- <=> ADP + Orthophosphate + Malonyl-CoA (R00742, EC 6.4.1.2). Catalysed by acetyl-CoA carboxylase biotin carboxyl carrier protein: Shal_0595.
2) Malonyl-CoA => Malonyl-[acyl-carrier protein]. Malonyl-CoA + Acyl-carrier protein <=> CoA + Malonyl-[acyl-carrier protein] (R01626, EC 2.3.1.39). Catalysed by [acyl-carrier-protein] S-malonyltransferase: Shal_1776.
3) From the substrate of step 1: Acetyl-CoA => Acetyl-[acyl-carrier protein]. Reaction R01624. No gene is listed for this step.
4) Acetyl-[acyl-carrier protein] + Malonyl-[acyl-carrier protein] => Acetoacetyl-[acp]. Reaction R04355 (Shal_2654, Shal_0369, Shal_0366, Shal_1779), as in step 1 of reaction sequence 1.
- Alternative to steps 3-4: Acetyl-CoA + Malonyl-[acyl-carrier protein] => Acetoacetyl-[acp]. Acetyl-CoA + Malonyl-[acyl-carrier protein] <=> Acetoacetyl-[acp] + CoA + CO2 (R10707, EC 2.3.1.180). Catalysed by 3-oxoacyl-[acyl-carrier-protein] synthase III: Shal_1775, Shal_2559.

## Further reactions
- Hexadecanoic acid => Palmitoyl-CoA. ATP + Hexadecanoic acid + CoA <=> AMP + Palmitoyl-CoA + Diphosphate (R01280, EC 6.2.1.3). Catalysed by long-chain-fatty-acid---CoA ligase: Shal_1832, Shal_3395, Shal_0063, Shal_0387.
- Acyl-[acyl-carrier protein] + Malonyl-[acyl-carrier protein] => 3-Oxoacyl-[acyl-carrier protein]. Acyl-[acyl-carrier protein] + Malonyl-[acyl-carrier protein] <=> 3-Oxoacyl-[acyl-carrier protein] + CO2 + Acyl-carrier protein (R02768, EC 2.3.1.179, 2.3.1.41). Catalysed by 3-oxoacyl-[acyl-carrier-protein] synthase I: Shal_2654, Shal_0369; 3-oxoacyl-[acyl-carrier-protein] synthase II: Shal_0366, Shal_1779.
- 3-Oxoacyl-[acyl-carrier protein] <=> (3R)-3-Hydroxyacyl-[acyl-carrier protein]. (3R)-3-Hydroxyacyl-[acyl-carrier protein] + NADP+ <=> 3-Oxoacyl-[acyl-carrier protein] + NADPH + H+ (R02767, EC 1.1.1.100). Catalysed by 3-oxoacyl-[acyl-carrier protein] reductase: Shal_1777, Shal_2747, Shal_0367, Shal_2872, Shal_1401, Shal_2119, Shal_2139.
- (3R)-3-Hydroxyacyl-[acyl-carrier protein] <=> trans-2,3-Dehydroacyl-[acyl-carrier protein]. (3R)-3-Hydroxyacyl-[acyl-carrier protein] <=> trans-2,3-Dehydroacyl-[acyl-carrier protein] + H2O (R10208, EC 4.2.1.59). Catalysed by 3-hydroxyacyl-[acyl-carrier protein] dehydratase / trans-2-decenoyl-[acyl-carrier protein] isomerase: Shal_2348; 3-hydroxyacyl-[acyl-carrier-protein] dehydratase: Shal_2970.
- trans-2,3-Dehydroacyl-[acyl-carrier protein] <=> Acyl-[acyl-carrier protein]. Acyl-[acyl-carrier protein] + NAD+ <=> trans-2,3-Dehydroacyl-[acyl-carrier protein] + NADH + H+ (R01403, EC 1.3.1.9). Catalysed by enoyl-[acyl-carrier protein] reductase / trans-2-enoyl-CoA reductase (NAD+): Shal_2763, Shal_2739.
- Hexadecanoyl-[acp] + Malonyl-[acyl-carrier protein] => 3-Oxostearoyl-[acp]. Hexadecanoyl-[acp] + Malonyl-[acyl-carrier protein] <=> 3-Oxostearoyl-[acp] + Acyl-carrier protein + CO2 (R07762, EC 2.3.1.179, 2.3.1.41). Catalysed by 3-oxoacyl-[acyl-carrier-protein] synthase I: Shal_2654, Shal_0369; 3-oxoacyl-[acyl-carrier-protein] synthase II: Shal_0366, Shal_1779.
- 3-Oxostearoyl-[acp] <=> (3R)-3-Hydroxyoctadecanoyl-[acyl-carrier protein]. 3-Oxostearoyl-[acp] + NADPH + H+ <=> (3R)-3-Hydroxyoctadecanoyl-[acyl-carrier protein] + NADP+ (R07763, EC 1.1.1.100). Catalysed by 3-oxoacyl-[acyl-carrier protein] reductase: Shal_1777, Shal_2747, Shal_0367, Shal_2872, Shal_1401, Shal_2119, Shal_2139.
- (3R)-3-Hydroxyoctadecanoyl-[acyl-carrier protein] <=> (2E)-Octadecenoyl-[acp]. (3R)-3-Hydroxyoctadecanoyl-[acyl-carrier protein] <=> (2E)-Octadecenoyl-[acp] + H2O (R07764, EC 2.3.1.-, 4.2.1.-). Catalysed by 3-hydroxyacyl-[acyl-carrier-protein] dehydratase: Shal_2970.
- trans-Dec-2-enoyl-[acp] <=> cis-Dec-3-enoyl-[acp] (R07639, EC 5.3.3.14). Catalysed by 3-hydroxyacyl-[acyl-carrier protein] dehydratase / trans-2-decenoyl-[acyl-carrier protein] isomerase: Shal_2348.
- Long-chain fatty acid => Long-chain acyl-CoA. ATP + Long-chain fatty acid + CoA <=> AMP + Diphosphate + Long-chain acyl-CoA (R00390, EC 6.2.1.3). Catalysed by long-chain-fatty-acid---CoA ligase: Shal_1832, Shal_3395, Shal_0063, Shal_0387.

## Other genes on the map
- Shal_1778: acyl carrier protein [K02078]
- Shal_0380: phosphopantetheine-binding [K02078]
- Shal_0381: acyl carrier protein, putative [K02078]

This pathway is Fatty acid biosynthesis - Shewanella halifaxensis.
KEGG pathway shl00061
Class: Metabolism > Lipid metabolism

## Modules complete in this genome
- beta-Oxidation, acyl-CoA synthesis (M00086)
- Fatty acid biosynthesis, elongation (M00083)
